Organism: Exophiala xenobiotica. Proteins placed by automatic annotation (unreviewed entries).

Other members. Genes: PV05_07011 (A0A0D2F434)

Pathway: ergosterol biosynthesis (steroid metabolism) in Exophiala xenobiotica.
